A KEGG organism pathway
Organism: Tolypothrix tenuis (Prokaryotes > Bacteria > Cyanobacteriota > Tolypothrix)
The steps and any description are KEGG's general ones. This genome's genes are matched to them by orthology.

Reaction sequence 1:
(1) D-Glyceraldehyde 3-phosphate + Pyruvate <=> 1-Deoxy-D-xylulose 5-phosphate. Pyruvate + D-Glyceraldehyde 3-phosphate <=> 1-Deoxy-D-xylulose 5-phosphate + CO2 (R05636, EC 2.2.1.7). Catalysed by 1-deoxy-D-xylulose-5-phosphate synthase: NIES37_53940.
(2) 1-Deoxy-D-xylulose 5-phosphate => 2-C-Methyl-D-erythritol 4-phosphate. 2-C-Methyl-D-erythritol 4-phosphate + NADP+ <=> 1-Deoxy-D-xylulose 5-phosphate + NADPH + H+ (R05688, EC 1.1.1.267). Catalysed by 1-deoxy-D-xylulose-5-phosphate reductoisomerase: NIES37_57400.
(3) 2-C-Methyl-D-erythritol 4-phosphate => 4-(Cytidine 5'-diphospho)-2-C-methyl-D-erythritol. 2-C-Methyl-D-erythritol 4-phosphate + CTP <=> 4-(Cytidine 5'-diphospho)-2-C-methyl-D-erythritol + Diphosphate (R05633, EC 2.7.7.60). Catalysed by 2-C-methyl-D-erythritol 4-phosphate cytidylyltransferase: NIES37_14300.
(4) 4-(Cytidine 5'-diphospho)-2-C-methyl-D-erythritol => 2-Phospho-4-(cytidine 5'-diphospho)-2-C-methyl-D-erythritol. 4-(Cytidine 5'-diphospho)-2-C-methyl-D-erythritol + ATP <=> 2-Phospho-4-(cytidine 5'-diphospho)-2-C-methyl-D-erythritol + ADP (R05634, EC 2.7.1.148). Catalysed by 4-diphosphocytidyl-2-C-methyl-D-erythritol kinase: NIES37_36050.
(5) 2-Phospho-4-(cytidine 5'-diphospho)-2-C-methyl-D-erythritol => 2-C-Methyl-D-erythritol 2,4-cyclodiphosphate. 2-Phospho-4-(cytidine 5'-diphospho)-2-C-methyl-D-erythritol <=> 2-C-Methyl-D-erythritol 2,4-cyclodiphosphate + CMP (R05637, EC 4.6.1.12). Catalysed by 2-C-methyl-D-erythritol 2,4-cyclodiphosphate synthase: NIES37_56780.
(6) 2-C-Methyl-D-erythritol 2,4-cyclodiphosphate => 1-Hydroxy-2-methyl-2-butenyl 4-diphosphate. 2-C-Methyl-D-erythritol 2,4-cyclodiphosphate + 2 Reduced ferredoxin <=> 1-Hydroxy-2-methyl-2-butenyl 4-diphosphate + H2O + 2 Oxidized ferredoxin (R08689, EC 1.17.7.1). Catalysed by (E)-4-hydroxy-3-methylbut-2-enyl-diphosphate synthase: NIES37_14240. Alternatively: 1-Hydroxy-2-methyl-2-butenyl 4-diphosphate + H2O + Oxidized flavodoxin <=> 2-C-Methyl-D-erythritol 2,4-cyclodiphosphate + Reduced flavodoxin (R10859, EC 1.17.7.3). Catalysed by (E)-4-hydroxy-3-methylbut-2-enyl-diphosphate synthase: NIES37_14240.
(7) 1-Hydroxy-2-methyl-2-butenyl 4-diphosphate => Isopentenyl diphosphate. 1-Hydroxy-2-methyl-2-butenyl 4-diphosphate + 2 Reduced ferredoxin + 2 H+ <=> Isopentenyl diphosphate + 2 Oxidized ferredoxin + H2O (R05884, EC 1.17.7.4). Catalysed by 4-hydroxy-3-methylbut-2-en-1-yl diphosphate reductase: NIES37_23480.
(8) Isopentenyl diphosphate <=> Dimethylallyl diphosphate (R01123, EC 5.3.3.2). Catalysed by isopentenyl-diphosphate Delta-isomerase: NIES37_65060.

Reaction sequence 2:
(1) Dimethylallyl diphosphate + Isopentenyl diphosphate => Geranyl diphosphate. Dimethylallyl diphosphate + Isopentenyl diphosphate <=> Diphosphate + Geranyl diphosphate (R01658, EC 2.5.1.1). Catalysed by geranylgeranyl diphosphate synthase, type II: NIES37_33190, NIES37_34590.
(2) Geranyl diphosphate + Isopentenyl diphosphate => trans,trans-Farnesyl diphosphate. Geranyl diphosphate + Isopentenyl diphosphate <=> Diphosphate + trans,trans-Farnesyl diphosphate (R02003, EC 2.5.1.10). Catalysed by geranylgeranyl diphosphate synthase, type II: NIES37_33190, NIES37_34590.
(3) trans,trans-Farnesyl diphosphate + Isopentenyl diphosphate => Geranylgeranyl diphosphate. trans,trans-Farnesyl diphosphate + Isopentenyl diphosphate <=> Diphosphate + Geranylgeranyl diphosphate (R02061, EC 2.5.1.29). Catalysed by geranylgeranyl diphosphate synthase, type II: NIES37_33190, NIES37_34590.

Further reactions:
  trans-Anhydromevalonate 5-phosphate => Isopentenyl phosphate. trans-Anhydromevalonate 5-phosphate <=> Isopentenyl phosphate + CO2 (R12895, EC 4.1.1.126). Catalysed by flavin prenyltransferase: NIES37_06180.
  1-Hydroxy-2-methyl-2-butenyl 4-diphosphate => Dimethylallyl diphosphate. Dimethylallyl diphosphate + 2 Oxidized ferredoxin + H2O <=> 1-Hydroxy-2-methyl-2-butenyl 4-diphosphate + 2 Reduced ferredoxin + 2 H+ (R08210, EC 1.17.7.4). Catalysed by 4-hydroxy-3-methylbut-2-en-1-yl diphosphate reductase: NIES37_23480.
  Geranyl diphosphate => all-trans-Nonaprenyl diphosphate. Geranyl diphosphate + 7 Isopentenyl diphosphate <=> all-trans-Nonaprenyl diphosphate + 7 Diphosphate (R09250, EC 2.5.1.84). Catalysed by all-trans-nonaprenyl-diphosphate synthase: sds (NIES37_57960).
  trans,trans-Farnesyl diphosphate => di-trans,poly-cis-Undecaprenyl diphosphate. trans,trans-Farnesyl diphosphate + 8 Isopentenyl diphosphate <=> di-trans,poly-cis-Undecaprenyl diphosphate + 8 Diphosphate (R06447, EC 2.5.1.31). Catalysed by undecaprenyl diphosphate synthase: NIES37_22750, NIES37_45670.
  Geranylgeranyl diphosphate => Phytyl diphosphate. Geranylgeranyl diphosphate + 3 H+ + 3 NADPH <=> Phytyl diphosphate + 3 NADP+ (R02063, EC 1.3.1.83). Catalysed by geranylgeranyl diphosphate/geranylgeranyl-bacteriochlorophyllide a reductase: NIES37_63310.
  Geranylgeranyl diphosphate => all-trans-Nonaprenyl diphosphate. Geranylgeranyl diphosphate + 5 Isopentenyl diphosphate <=> all-trans-Nonaprenyl diphosphate + 5 Diphosphate (R09251, EC 2.5.1.85). Catalysed by all-trans-nonaprenyl-diphosphate synthase: sds.

This pathway is Terpenoid backbone biosynthesis - Tolypothrix tenuis.
KEGG pathway ttq00900
Class: Metabolism > Metabolism of terpenoids and polyketides

Modules complete in this genome:
  C10-C20 isoprenoid biosynthesis, bacteria (M00364)
  C5 isoprenoid biosynthesis, non-mevalonate pathway (M00096)
